UDP-alpha-D-xylose biosynthesis in Falsiroseomonas algicola

Class: Nucleotide-sugar biosynthesis. Proteins placed by automatic annotation (unreviewed entries).

Other members. Genes: G3576_00710 (A0A6M1LDZ6), G3576_29715 (A0A6M1LXK2)
